# Notch signaling pathway - Peromyscus maniculatus bairdii (prairie deer mouse)
KEGG pathway pmav04330
Organism: Peromyscus maniculatus bairdii (prairie deer mouse) (Eukaryotes > Animals > Mammals > Rodents)
Genes are placed on KEGG's reference pathway by orthology. The organism may not use every step.
Only part of this genome's gene assignments is listed here.
Class: Environmental Information Processing > Signal transduction

Interactions and regulation (reference wiring, genes placed by orthology):
Key: -> activation, -| inhibition, => induced expression, =| repressed expression, --- binding, -+- dissociation, ..> indirect effect, -/- lost interaction, ... state change.
Lfng/Rfng/Mfng -> Notch1 group (Notch1, Notch2, Notch3, Notch4) (inhibition)
Notch1 group -> Dtx2 group (Dtx2, Dtx1, Dtx3, 102921521 [DTX])
Notch1 group is linked to Rbpj/Rbpjl via Notch intracellular domain
Rbpj/Rbpjl => Hes1/Hes5; Heyl/Hey1/Hey2
Rbpj/Rbpjl --- Snw1
Dll4/Dll3/Dll1 -> Notch1 group
Jag1/Jag2 -> Notch1 group (inhibition)
Adam17 -> Notch1 group
Numbl/Numb -| Notch1 group
Itch -| Notch1 group (ubiquitination)
the complex of Psen1/Psen2 + Psenen + Ncstn -> Notch1 group
Crebbp group (Crebbp, Ep300, Kat2b, Kat2a) -> Rbpj/Rbpjl
Dvl2/Dvl3/Dvl1 -| Notch1 group
Spen -| Rbpj/Rbpjl
the complex of Hdac2/Hdac1 + Ctbp2/Ctbp1 -| Rbpj/Rbpjl
Hes1 -| Rbpj/Rbpjl
the complex of Hdac2/Hdac1 + Tle4 group (Tle4, Tle2, Tle7, Tle3, 102925382 [GRO]) -| Rbpj/Rbpjl
the complex of Hdac2/Hdac1 + Ncor2 -| Rbpj/Rbpjl
Atxn1/Atxn1l -| Rbpj/Rbpjl

Genes:
Dvl2 (102908620): segment polarity protein dishevelled [K02353]
Dvl3 (102917355): segment polarity protein dishevelled [K02353]
Dvl1 (102923258): segment polarity protein dishevelled [K02353]
Notch1 (102924449): Notch 1 [K02599]
Ctbp2 (102905463): C-terminal binding protein [K04496; EC 1.1.1.428]
Ctbp1 (102926879): C-terminal binding protein [K04496; EC 1.1.1.428]
Tle4 (102907068): groucho [K04497]
Tle2 (102910125): groucho [K04497]
Tle7 (102923585): groucho [K04497]
102925382: groucho [K04497]
Tle3 (102929076): groucho [K04497]
Crebbp (102903936): (RefSeq) CREB-binding protein isoform X1 [K04498; EC 2.3.1.48]
Ep300 (102904860): (RefSeq) histone acetyltransferase p300 isoform X1 [K04498; EC 2.3.1.48]
Psen1 (102927682): presenilin 1 [K04505; EC 3.4.23.-]
Psen2 (102906989): presenilin 2 [K04522; EC 3.4.23.-]
Itch (102924261): E3 ubiquitin-protein ligase Itchy [K05632; EC 2.3.2.26]
Lfng (102908596): fringe [K05948; EC 2.4.1.222]
Rfng (102911016): fringe [K05948; EC 2.4.1.222]
Mfng (102913396): fringe [K05948; EC 2.4.1.222]
Dll4 (102913293): delta [K06051]
Dll3 (102913529): delta [K06051]
Dll1 (102922972): delta [K06051]
Jag1 (102908045): (RefSeq) protein jagged-1 [K06052]
Rbpj (102906474): recombining binding protein suppressor of hairless [K06053]
Rbpjl (102924175): recombining binding protein suppressor of hairless [K06053]
Hes1 (102919966): hairy and enhancer of split 1 [K06054]
Hes5 (102906873): hairy and enhancer of split 5 [K06055]
Numbl (102921008): numb [K06057]
Numb (102926681): numb [K06057]
Dtx2 (102912621): deltex [K06058; EC 2.3.2.27]
102921521: deltex [K06058; EC 2.3.2.27]
Dtx1 (102924270): deltex [K06058; EC 2.3.2.27]
Dtx3 (102927780): deltex [K06058; EC 2.3.2.27]
Adam17 (102903488): (RefSeq) disintegrin and metalloproteinase domain-containing protein 17 isoform X1 [K06059; EC 3.4.24.86]
Kat2b (102920904): (RefSeq) histone acetyltransferase KAT2B isoform X1 [K06062; EC 2.3.1.48]
Kat2a (102926158): (RefSeq) histone acetyltransferase KAT2A isoform X1 [K06062; EC 2.3.1.48]
Snw1 (102924894): SNW domain-containing protein 1 [K06063]
Ncor2 (102921580): (RefSeq) nuclear receptor corepressor 2 isoform X1 [K06065]
Hdac2 (102907958): (RefSeq) histone deacetylase 2 [K06067; EC 3.5.1.98]
Hdac1 (102919653): (RefSeq) histone deacetylase 1 [K06067; EC 3.5.1.98]
Psenen (102920014): presenilin enhancer 2 [K06170]
Ncstn (102907268): nicastrin [K06171]
Heyl (102908709): hairy and enhancer of split related with YRPW motif [K09091]
Hey1 (102913803): hairy and enhancer of split related with YRPW motif [K09091]
Hey2 (102926217): hairy and enhancer of split related with YRPW motif [K09091]
Notch2 (102918584): Notch 2 [K20994]
Notch3 (102910809): Notch 3 [K20995]
Notch4 (102905027): Notch 4 [K20996]
Jag2 (102921062): jagged-2 [K21635]
Atxn1 (102907602): ataxin-1 [K23616]
Atxn1l (102909772): ataxin-1 [K23616]
Spen (102922136): (RefSeq) msx2-interacting protein isoform X2 [K25100]
